MapMan bin: Carbohydrate metabolism > fermentation > acetic acid biosynthesis > aldehyde dehydrogenase (ALDH2B)
Species: Brassica rapa
Database: MapMan bin assignment (PLAZA 5.0)
Identifier: 3.11.1.3
Parent bin: Carbohydrate metabolism > fermentation > acetic acid biosynthesis

Genes assigned to this bin (4):
BraA06t25044Z BraA09t39595Z BraA06t25675Z BraA08t34731Z
